Kleefstra syndrome
Mus musculus pathway, WikiPathways WP5351
This pathway was inferred from Homo sapiens pathway WP5351.gpml (WP5351_r134654) with a 93.0% conversion rate.
Classified as: Coffin-Siris syndrome; Kleefstra syndrome 2; Kleefstra syndrome 1; disease pathway; Kleefstra syndrome; altered histone modification pathway

Kleefstra syndrome is a rare genetic disorder (MIM #610253, Orpha:261494). The cause was found first to be a deletion in the region 9q34.2 with the main gene EHMT1, which is a histone methyltransferase and involved in epigenetics, namely histone methylation on histone H3 lysine residues. It also methylates DNA. Similar phenotypes were later found with loss of function mutations in other proteins involved in histone methylation, namely KMT2C (MLL3) located on 7q36.1, MBD5, SMARCB1, and NR1I3 (MIM #617768 Kleefstra syndrome 2).

How the pathway is wired (the order is not curated; it follows the arrows of the diagram):
1. BIX-01294 -| Ehmt1 (PMID 20434463)
2. Ehmt1 -> [Histone modifications]
3. Ehmt1 binds Histone H3.3
4. Kmt2c -> [Histone modifications]
5. Kmt2c binds Histone H3.3
6. Kmt2c binds Smarcb1 (PMID 22726846)
7. Kmt2c binds Nr1i3 (PMID 22726846)
8. Kmt2c binds Ash2l:Ncoa6:Kdm6a:Dpy30:Rbbp5:Paxip1:Zn(2+):Wdr5:ASC-2/NCOA6 complex (ASCOM):Gm42742 (Pagr1a):KMT2C complex (PMID 31804488, 23508102, 22266653, 17500065, 12482968)
9. Smarcb1 binds Arid1b:Smarca4:Smarcc1:Smarcc2:Smarcd1:Smarcd2:Smarcd3:Actl6a:Actl6b:SWI/SNF complex:Arid1a:Smarca2:Smarcb1 complex
10. Mbd5 binds DNA
11. Mbd5 binds Asxl1:Polycomb repressive deubiquitinase (PR-DUB) complex:Bap1 complex (PMID 24634419)
12. N6-methyl-L-lysine residue => N6,N6-dimethyl-L-lysine residue (catalysed by Ehmt1; Rhea 60284; PMID 12004135)
13. S-adenosyl-L-methionine => S-adenosyl-L-homocysteine (catalysed by Ehmt1; Rhea 60284; PMID 12004135)
14. Rxra binds Nr1i3
15. L-lysine residue => N6-methyl-L-lysine residue (catalysed by Kmt2c; PMID 25561738)
16. S-adenosyl-L-methionine => S-adenosyl-L-homocysteine (catalysed by Kmt2c; PMID 25561738)

Members (27): Arid1b, Smarca4, Smarcc1, Smarcc2, Smarcd1, Smarcd2, Smarcd3, Actl6a, Actl6b, Ehmt1, Rxra, Ash2l, Asxl1, Ncoa6, Mbd5, Kdm6a, Dpy30, Rbbp5, Paxip1, Kmt2c, Nr1i3, Wdr5, Arid1a, Smarcb1, Bap1, Smarca2, Pagr1a

Compounds: S-adenosyl-L-methionine, N6-methyl-L-lysine residue, L-lysine residue, Zn(2+), N6,N6-dimethyl-L-lysine residue, BIX-01294, S-adenosyl-L-homocysteine, DNA

Linked pathways: Histone modifications
Diagram labels: Legend; 9q34.3; Kleefstra syndrome 1; Kleefstra syndrome 2; 7q36.1; Coffin-Sirus syndrome; Nuclear receptor recruiting chromatin modifying complexes; 2q23.1 microdeletion syndrome; Methylated DNA binding questioned; Chromatin remodeling; Histone methylation activity, transcriptional coactivation
Notes on components:
- BIX-01294: 6,7-dimethoxy-2-(4-methyl-1,4-diazepan-1-yl)-N-[1-(phenylmethyl)-4-piperidinyl]-4-quinazolinamine
References:
- Zhang P et al. (2012) The plasticity of WDR5 peptide-binding cleft enables the binding of the SET1 family of histone methyltransferases. Nucleic Acids Res. PMID 22266653
- Kleefstra T et al. (2009) Further clinical and molecular delineation of the 9q subtelomeric deletion syndrome supports a major contribution of EHMT1 haploinsufficiency to the core phenotype. J Med Genet. PMID 19264732
- van Nuland R et al. (2013) Quantitative dissection and stoichiometry determination of the human SET1/MLL histone methyltransferase complexes. Mol Cell Biol. PMID 23508102
- Ogawa H et al. (2002) A complex with chromatin modifiers that occupies E2F- and Myc-responsive genes in G0 cells. Science. PMID 12004135
- Park SH et al. (2019) Cryo-EM structure of the human MLL1 core complex bound to the nucleosome. Nat Commun. PMID 31804488
- Chang Y et al. (2010) Adding a lysine mimic in the design of potent inhibitors of histone lysine methyltransferases. J Mol Biol. PMID 20434463
- Cho YW et al. (2007) PTIP associates with MLL3- and MLL4-containing histone H3 lysine 4 methyltransferase complex. J Biol Chem. PMID 17500065
- Shinsky SA et al. (2015) Biochemical reconstitution and phylogenetic comparison of human SET1 family core complexes involved in histone methylation. J Biol Chem. PMID 25561738
- Kleefstra T et al. (2012) Disruption of an EHMT1-associated chromatin-modification module causes intellectual disability. Am J Hum Genet. PMID 22726846
- Goo YH et al. (2003) Activating signal cointegrator 2 belongs to a novel steady-state complex that contains a subset of trithorax group proteins. Mol Cell Biol. PMID 12482968
- Baymaz HI et al. (2014) MBD5 and MBD6 interact with the human PR-DUB complex through their methyl-CpG-binding domain. Proteomics. PMID 24634419